Vitamins and Cofactor Biosynthesis in Marinobacterium profundum PAMC 27536
Subsystem of EMBL GEMs Marinobacterium profundum PAMC 27536, a genome-scale metabolic model of Marinobacterium profundum PAMC 27536. It holds 6 reactions and 3 genes.
The model file names no subsystems; reactions are grouped by the subsystem or pathway that their identifiers have in BiGG, VMH, KEGG or MetaCyc, so a group may be only a fragment of its pathway.

1. Acyl Carrier Protein Synthase, EC 3.6.1.-
   CoA + H2O => 2 H+ + Pantetheine 4'-phosphate + Adenosine 3',5'-bisphosphate  (cytosol)
   Genes: WP_067286192.1

2. Hydroxymethylpyrimidine kinase (CTP)
   4-Amino-5-hydroxymethyl-2-methylpyrimidine + CTP => 4-Amino-2-methyl-5-phosphomethylpyrimidine + CDP + H+  (cytosol)
   Genes: WP_067296957.1

3. Hydroxymethylpyrimidine kinase (UTP)
   4-Amino-5-hydroxymethyl-2-methylpyrimidine + UTP => 4-Amino-2-methyl-5-phosphomethylpyrimidine + H+ + UDP  (cytosol)
   Genes: WP_067296957.1

4. Hydroxymethylpyrimidine kinase (GTP)
   4-Amino-5-hydroxymethyl-2-methylpyrimidine + GTP => 4-Amino-2-methyl-5-phosphomethylpyrimidine + GDP + H+  (cytosol)
   Genes: WP_067296957.1

5. 5,10-methylenetetrahydrofolate reductase (FADH2), EC 1.7.99.5
   FADH2 + H+ + 5,10-Methylenetetrahydrofolate => 5-Methyltetrahydrofolate + FAD  (cytosol)

6. Phosphopantothenate-cysteine ligase, EC 6.3.2.5
   D-4'-Phosphopantothenate + CTP + L-Cysteine => N-((R)-4-Phosphopantothenoyl)-L-cysteine + CDP + H+ + Phosphate  (cytosol)
   Genes: WP_067293066.1

Genes: WP_067286192.1, WP_067296957.1, WP_067293066.1